Siroheme biosynthesis in Pseudomonas bijieensis

Class: Porphyrin-containing compound metabolism. Proteins placed by automatic annotation (unreviewed entries).

Sub-pathway: precorrin-2 from uroporphyrinogen III
Step 1 of 1: uroporphyrinogen-III C-methyltransferase (EC 2.1.1.107); precorrin-2 dehydrogenase (EC 1.3.1.76); sirohydrochlorin ferrochelatase (EC 4.99.1.4). Genes: cobA (GN234_29175, A0A6N1CMZ4)
  uroporphyrinogen III + 2 S-adenosyl-L-methionine = precorrin-2 + 2 S-adenosyl-L-homocysteine + H(+) [RHEA:32459]
  precorrin-2 + NAD(+) = sirohydrochlorin + NADH + 2 H(+) [RHEA:15613]
  siroheme + 2 H(+) = sirohydrochlorin + Fe(2+) [RHEA:24360]

Not placed at a step:
Other members. Genes: cobA (GN234_09275, A0A6N1CCP6), cobA (GN234_05000, A0A6N1CPJ0)
